Regulon: Tp2g11630 targets
Species: Thellungiella parvula
Database: PlantRegMap
Method: promoter scan with the factor's binding motif, no further support

Genes with the motif in their promoter (83):
Tp4g01320, Tp1g17100, Tp7g25830, Tp1g07510, Tp2g13110, Tp7g19160, Tp5g26350, Tp7g14860, Tp1g07290, Tp2g24790, Tp4g05330, Tp7g12840, Tp6g27610, Tp6g28300, Tp6g38220, Tp7g30500, Tp1g08850, Tp7g16650, Tp7g36230, Tp5g35600, Tp2g24120, Tp2g17020, Tp7g22490, Tp4g17950, Tp7g32510,
Tp3g01900, Tp2g13940, Tp1g19300, Tp2g01500, Tp1g13030, Tp2g27060, Tp7g36790, Tp1g15780, Tp3g19120, Tp7g19260, Tp4g13920, Tp1g01580, Tp1g09660, Tp7g27270, Tp5g29600, Tp7g34940, Tp7g27280, Tp1g05390, Tp3g05450, Tp6g05370, Tp7g22480, Tp7g16640, Tp7g13670, Tp4g12650, Tp4g28380,
Tp3g05210, Tp7g36020, Tp6g26770, Tp5g24520, Tp6g32450, Tp6g40870, Tp7g20840, Tp5g17250, Tp5g09020, Tp4g07370, Tp5g10180, Tp3g22540, Tp1g08640, Tp7g02290, Tp6g31440, Tp1g24710, Tp1g17290, Tp7g28650, Tp6g34850, Tp5g19120, Tp4g16390, Tp6g28310, Tp1g20290, Tp2g12590, Tp1g03800,
Tp6g12870, Tp4g26750, Tp1g09670, Tp2g22060, Tp5g10680, Tp3g08130, Tp5g02620, Tp2g04400
